AMP biosynthesis via de novo pathway in Catellatospora citrea

Class: Purine metabolism. Proteins placed by automatic annotation (unreviewed entries).

Sub-pathway: AMP from IMP
Step 1 of 2: adenylosuccinate synthase (EC 6.3.4.4). Genes: purA_1 (Cci01nite_53170, A0A8J3KJZ0), purA_2 (Cci01nite_69410, A0A8J3P2U0)
  IMP + L-aspartate + GTP = N(6)-(1,2-dicarboxyethyl)-AMP + GDP + phosphate + 2 H(+) [RHEA:15753]
Step 2 of 2: adenylosuccinate lyase (EC 4.3.2.2). Genes: Cci01nite_79640 (A0A8J3KTG0)
  N(6)-(1,2-dicarboxyethyl)-AMP = fumarate + AMP [RHEA:16853]
  (2S)-2-[5-amino-1-(5-phospho-beta-D-ribosyl)imidazole-4-carboxamido]succinate = 5-amino-1-(5-phospho-beta-D-ribosyl)imidazole-4-carboxamide + fumarate [RHEA:23920]
